MapMan bin: Coenzyme metabolism > tetrahydrofolate metabolism > p-aminobenzoate biosynthesis
Species: Beta vulgaris subsp. vulgaris
Database: MapMan bin assignment (MapMan store resource 534)
Identifier: 7.5.1
Parent bin: Coenzyme metabolism > tetrahydrofolate metabolism
Child terms with annotated genes: Coenzyme metabolism > tetrahydrofolate metabolism > p-aminobenzoate biosynthesis > aminodeoxychorismate synthase (1); Coenzyme metabolism > tetrahydrofolate metabolism > p-aminobenzoate biosynthesis > aminodeoxychorismate lyase (1)

Coenzyme metabolism > tetrahydrofolate metabolism > p-aminobenzoate biosynthesis > aminodeoxychorismate synthase (1):
- bv5_098530_dknx

Coenzyme metabolism > tetrahydrofolate metabolism > p-aminobenzoate biosynthesis > aminodeoxychorismate lyase (1):
- bv2_031960_oaoz
